# Oxidative phosphorylation - Miscanthus floridulus
KEGG pathway mflo00190
Organism: Miscanthus floridulus (Eukaryotes > Plants > Monocots > Grass family)
Genes are placed on KEGG's reference pathway by orthology. The organism may not use every step.
Class: Metabolism > Energy metabolism

Reactions:
Succinate + Quinone => Fumarate + Hydroquinone. Quinone + Succinate <=> Hydroquinone + Fumarate (R02164, EC 1.3.5.1). Catalysed by succinate dehydrogenase (ubiquinone) flavoprotein subunit: 136549356, 136549357; succinate dehydrogenase (ubiquinone) iron-sulfur subunit: 136476647, 136476652, 136501215; succinate dehydrogenase (ubiquinone) cytochrome b560 subunit: 136496645, 136538905; succinate dehydrogenase (ubiquinone) subunit 4: 136517240.
Ubiquinone + NADH + H+ => Ubiquinol + NAD+. Ubiquinone + NADH + H+ + 4 H+ <=> Ubiquinol + NAD+ + 4 H+ (R11945, EC 7.1.1.2). Catalysed by NADH-ubiquinone oxidoreductase chain 6: 136529497; NADH dehydrogenase (ubiquinone) Fe-S protein 1: 136474683, 136475447, 136519794; NADH dehydrogenase (ubiquinone) Fe-S protein 7: 136518592, 136518952; NADH dehydrogenase (ubiquinone) Fe-S protein 8: 136477179, 136477186, 136537942; NADH dehydrogenase (ubiquinone) flavoprotein 1: 136542698; NADH dehydrogenase (ubiquinone) flavoprotein 2: 136517711; NAD(P)H-quinone oxidoreductase subunit 1: ndhA (33912173); NAD(P)H-quinone oxidoreductase subunit 2: ndhB (33912184), ndhB (33912244); NAD(P)H-quinone oxidoreductase subunit 3: ndhC (33912175); NAD(P)H-quinone oxidoreductase subunit 4: ndhD (33912159); NAD(P)H-quinone oxidoreductase subunit 4L: ndhE (33912197); NAD(P)H-quinone oxidoreductase subunit 5: ndhF (33912236); NAD(P)H-quinone oxidoreductase subunit 6: ndhG (33912169); NAD(P)H-quinone oxidoreductase subunit H: ndhH (33912164); NAD(P)H-quinone oxidoreductase subunit I: ndhI (33912171); NAD(P)H-quinone oxidoreductase subunit J: ndhJ (33912261); NAD(P)H-quinone oxidoreductase subunit K: ndhK (33912174).
Ubiquinone + Succinate <=> Ubiquinol + Fumarate (R13223, EC 1.3.5.1). Catalysed by succinate dehydrogenase (ubiquinone) flavoprotein subunit: 136549356, 136549357; succinate dehydrogenase (ubiquinone) iron-sulfur subunit: 136476647, 136476652, 136501215.

Other genes on the map:
136463408: cytochrome b-c1 complex subunit Rieske, mitochondrial-like [K00411; EC 7.1.1.8]
136463412: cytochrome b-c1 complex subunit Rieske, mitochondrial-like [K00411; EC 7.1.1.8]
136494844: cytochrome b-c1 complex subunit Rieske, mitochondrial [K00411; EC 7.1.1.8]
136497690: cytochrome b-c1 complex subunit Rieske, mitochondrial-like [K00411; EC 7.1.1.8]
136545394: cytochrome b-c1 complex subunit 7-like [K00417]
136467544: soluble inorganic pyrophosphatase [K01507; EC 3.6.1.1]
136467559: soluble inorganic pyrophosphatase [K01507; EC 3.6.1.1]
136474964: soluble inorganic pyrophosphatase 6, chloroplastic-like [K01507; EC 3.6.1.1]
136478122: soluble inorganic pyrophosphatase 6, chloroplastic-like [K01507; EC 3.6.1.1]
136494174: soluble inorganic pyrophosphatase [K01507; EC 3.6.1.1]
136494237: soluble inorganic pyrophosphatase [K01507; EC 3.6.1.1]
136512161: soluble inorganic pyrophosphatase-like [K01507; EC 3.6.1.1]
136514009: soluble inorganic pyrophosphatase-like [K01507; EC 3.6.1.1]
136514262: soluble inorganic pyrophosphatase 4-like isoform X1 [K01507; EC 3.6.1.1]
136516878: soluble inorganic pyrophosphatase-like [K01507; EC 3.6.1.1]
136517947: soluble inorganic pyrophosphatase 4-like [K01507; EC 3.6.1.1]
136525982: soluble inorganic pyrophosphatase 1-like [K01507; EC 3.6.1.1]
136537459: soluble inorganic pyrophosphatase 1 [K01507; EC 3.6.1.1]
136467912: ATPase 8, plasma membrane-type-like [K01535; EC 7.1.2.1]
136492626: plasma membrane ATPase-like isoform X1 [K01535; EC 7.1.2.1]
136497840: plasma membrane ATPase isoform X1 [K01535; EC 7.1.2.1]
136500431: plasma membrane ATPase-like [K01535; EC 7.1.2.1]
136505338: plasma membrane ATPase 1-like [K01535; EC 7.1.2.1]
136508768: plasma membrane ATPase-like [K01535; EC 7.1.2.1]
136508823: plasma membrane ATPase-like [K01535; EC 7.1.2.1]
136508855: plasma membrane ATPase 1 [K01535; EC 7.1.2.1]
136509639: ATPase 9, plasma membrane-type-like isoform X1 [K01535; EC 7.1.2.1]
136520223: plasma membrane ATPase 1-like isoform X1 [K01535; EC 7.1.2.1]
136521537: plasma membrane ATPase 1-like isoform X1 [K01535; EC 7.1.2.1]
136521739: ATPase 6, plasma membrane-type-like isoform X1 [K01535; EC 7.1.2.1]
136521787: ATPase 6, plasma membrane-type-like isoform X1 [K01535; EC 7.1.2.1]
136522919: ATPase 2, plasma membrane-type-like [K01535; EC 7.1.2.1]
136527215: ATPase 2, plasma membrane-type-like [K01535; EC 7.1.2.1]
136529429: ATPase 6, plasma membrane-type-like [K01535; EC 7.1.2.1]
136530558: ATPase 8, plasma membrane-type-like [K01535; EC 7.1.2.1]
136533444: plasma membrane ATPase-like [K01535; EC 7.1.2.1]
136535833: plasma membrane ATPase-like isoform X1 [K01535; EC 7.1.2.1]
136540522: ATPase 10, plasma membrane-type-like isoform X1 [K01535; EC 7.1.2.1]
136540716: plasma membrane ATPase-like [K01535; EC 7.1.2.1]
136541595: plasma membrane ATPase 1-like [K01535; EC 7.1.2.1]
136549497: plasma membrane ATPase 1-like isoform X1 [K01535; EC 7.1.2.1]
136551229: ATPase 10, plasma membrane-type-like isoform X1 [K01535; EC 7.1.2.1]
atpI (33912241): F-type H+-transporting ATPase subunit a [K02108]
atpH (33912158): F-type H+-transporting ATPase subunit c [K02110]
atpA (33912156): (RefSeq) ATP synthase CF1 alpha subunit [K02111; EC 7.1.2.2, 7.2.2.1]
atpB (33912155): (RefSeq) ATP synthase CF1 beta subunit [K02112; EC 7.1.2.2, 7.2.2.1]
atpE (33912276): F-type H+-transporting ATPase subunit epsilon [K02114]
136458862: F-type H+-transporting ATPase subunit a [K02126]
136450304: ATP synthase subunit beta, mitochondrial-like [K02133; EC 7.1.2.2]
136458739: ATP synthase subunit beta, mitochondrial-like [K02133; EC 7.1.2.2]
136517068: ATP synthase subunit beta, mitochondrial [K02133; EC 7.1.2.2]
136531035: ATP synthase subunit beta, mitochondrial-like isoform X1 [K02133; EC 7.1.2.2]
136552384: ATP synthase subunit delta', mitochondrial-like [K02134]
136452371: ATP synthase subunit epsilon, mitochondrial isoform X1 [K02135]
136452444: ATP synthase subunit epsilon, mitochondrial-like isoform X1 [K02135]
136540392: ATP synthase subunit gamma, mitochondrial-like [K02136]
136452465: uncharacterized protein [K02140]
136475206: V-type H+-transporting ATPase subunit H [K02144]
136471198: V-type proton ATPase catalytic subunit A-like [K02145; EC 7.1.2.2]
136475884: V-type proton ATPase catalytic subunit A [K02145; EC 7.1.2.2]
136519652: V-type proton ATPase catalytic subunit A-like [K02145; EC 7.1.2.2]
136519770: V-type proton ATPase catalytic subunit A-like [K02145; EC 7.1.2.2]
136529528: V-type proton ATPase catalytic subunit A-like [K02145; EC 7.1.2.2]
136529670: V-type proton ATPase catalytic subunit A-like [K02145; EC 7.1.2.2]
136471395: V-type proton ATPase subunit B 2-like [K02147]
136492575: V-type proton ATPase subunit D-like [K02149]
136492588: V-type proton ATPase subunit D-like [K02149]
136456317: V-type proton ATPase subunit E-like [K02150]
136475233: V-type proton ATPase subunit F-like [K02151]
136496082: V-type proton ATPase subunit G1-like [K02152]
136504362: V-type proton ATPase 16 kDa proteolipid subunit-like [K02155]
136506049: protoheme IX farnesyltransferase, mitochondrial-like [K02257; EC 2.5.1.141]
136506577: protoheme IX farnesyltransferase, mitochondrial-like [K02257; EC 2.5.1.141]
136540590: protoheme IX farnesyltransferase, mitochondrial-like [K02257; EC 2.5.1.141]
136472787: heme A synthase COX15-like [K02259; EC 1.17.99.9]
136500549: heme A synthase COX15-like [K02259; EC 1.17.99.9]
136452392: putative cytochrome c oxidase subunit 5b-like [K02265]
136452430: putative cytochrome c oxidase subunit 5b-like [K02265]
136463776: cytochrome c oxidase subunit 6b-3-like [K02267]
136544134: cytochrome c oxidase subunit 6b-1-like [K02267]
136544145: cytochrome c oxidase subunit 6b-1-like [K02267]
136547250: cytochrome c oxidase subunit 6b-1-like [K02267]
136452376: V-type proton ATPase subunit c''2-like [K03661]
136458484: V-type proton ATPase subunit c''2 [K03661]
136450685: internal alternative NAD(P)H-ubiquinone oxidoreductase A2, mitochondrial-like [K03885; EC 1.6.5.9]
136453201: external alternative NAD(P)H-ubiquinone oxidoreductase B3, mitochondrial-like [K03885; EC 1.6.5.9]
136453342: external alternative NAD(P)H-ubiquinone oxidoreductase B3, mitochondrial-like [K03885; EC 1.6.5.9]
136456681: external alternative NAD(P)H-ubiquinone oxidoreductase B3, mitochondrial-like [K03885; EC 1.6.5.9]
136456760: internal alternative NAD(P)H-ubiquinone oxidoreductase A1, mitochondrial-like isoform X1 [K03885; EC 1.6.5.9]
136457260: internal alternative NAD(P)H-ubiquinone oxidoreductase A1, mitochondrial-like isoform X1 [K03885; EC 1.6.5.9]
136476549: external alternative NAD(P)H-ubiquinone oxidoreductase B2, mitochondrial-like [K03885; EC 1.6.5.9]
136500866: external alternative NAD(P)H-ubiquinone oxidoreductase B2, mitochondrial-like [K03885; EC 1.6.5.9]
136520876: external alternative NAD(P)H-ubiquinone oxidoreductase B1, mitochondrial-like [K03885; EC 1.6.5.9]
136527209: external alternative NAD(P)H-ubiquinone oxidoreductase B1, mitochondrial-like [K03885; EC 1.6.5.9]
136528474: external alternative NAD(P)H-ubiquinone oxidoreductase B1, mitochondrial-like [K03885; EC 1.6.5.9]
136546984: internal alternative NAD(P)H-ubiquinone oxidoreductase A2, mitochondrial-like [K03885; EC 1.6.5.9]
136532574: NADH dehydrogenase [ubiquinone] iron-sulfur protein 4, mitochondrial-like [K03937]
136542508: NADH dehydrogenase [ubiquinone] iron-sulfur protein 4, mitochondrial-like [K03937]
136542851: NADH dehydrogenase [ubiquinone] 1 alpha subcomplex subunit 8-B-like [K03952]
136486336: acyl carrier protein 1, mitochondrial-like isoform X1 [K03955]
136540713: NADH dehydrogenase [ubiquinone] 1 beta subcomplex subunit 7-like [K03963]
136498277: cytochrome c-like [K08738]

Modules complete in this genome:
NAD(P)H:quinone oxidoreductase, chloroplasts and cyanobacteria (M00145)
Succinate dehydrogenase (ubiquinone) (M00148)
F-type ATPase, prokaryotes and chloroplasts (M00157)
